Organism: Olea europaea
Source: MapMan bin assignment (PLAZA 5.0)

Genes assigned to this bin (2):
- Oeu058362.1
- Oeu012810.1

MapMan bin: RNA biosynthesis > organelle machinery > RNA polymerase activities > plastid-encoded RNA polymerase (PEP) complex > core components > core component RpoA
Identifier: 15.6.1.2.1.1
Parent bin: RNA biosynthesis > organelle machinery > RNA polymerase activities > plastid-encoded RNA polymerase (PEP) complex > core components
